Lycopene biosynthesis in Dunaliella salina

Class: Carotenoid biosynthesis. Proteins placed by automatic annotation (unreviewed entries).

Member: 15-cis-phytoene desaturase (EC 1.3.5.5). Genes: PDS (D4N5G5), pds (O23915)
  2 a plastoquinone + 15-cis-phytoene = 9,9',15-tri-cis-zeta-carotene + 2 a plastoquinol [RHEA:30287]
Member: 9,9'-di-cis-zeta-carotene desaturase (EC 1.3.5.6). Genes: ZDS (E0AE54), A0A6H0XIH9
  9,9'-di-cis-zeta-carotene + 2 a quinone = 7,7',9,9'-tetra-cis-lycopene + 2 a quinol [RHEA:30955]
